Organism: Oryza sativa ssp. indica
Source: MapMan bin assignment (PLAZA 5.0)

Genes assigned to this bin (3):
- OsR498G0306998000.01
- OsR498G1120506400.01
- OsR498G1221661000.01

MapMan bin: RNA biosynthesis > transcriptional regulation > GRF-GIF transcription factor complex > cofactor component GIF
Identifier: 15.5.50.2
Parent bin: RNA biosynthesis > transcriptional regulation > GRF-GIF transcription factor complex
